Organism: Mus musculus (translated from human by orthology)
Evidence: text mining, prediction, high-throughput screens or automatic expansion of pathway diagrams; not curated as such by hand

Text-mined or predicted regulation:
Runx1 regulates transcription of [this gene product] [PAZAR, DoRothEA confidence D; PMID 20019798]
Transcription factors without a cited paper, each regulates transcription of [this gene product]: Cebpa, Ctcf, Egr1, Esr1, Foxa1, Gata2, Prdm14, Sox2, Tp53 [PAZAR, DoRothEA confidence D]; Lef1, Nanog, Pcgf2 [ReMap, DoRothEA confidence D]; Tal1 [ARACNe-GTEx, PAZAR, DoRothEA confidence D]

Target: Prex2
Identifier: Q3LAC4
Protein name: Phosphatidylinositol 3,4,5-trisphosphate-dependent Rac exchanger 2 protein